FoF1-type ATP synthase in Proteiniphilum saccharofermentans M36

Genome GCF_900095135.1 (Bacteroidota); 8 of 12 orthologous groups present.

- AtpA, FoF1-type ATP synthase, alpha subunit (COG0056; EC 7.1.2.2): PSM36_RS07130 (WP_076930196.1, 529 aa)
- AtpD, FoF1-type ATP synthase, beta subunit (COG0055; EC 7.1.2.2): PSM36_RS07170 (WP_076930215.1, 503 aa)
- AtpG, FoF1-type ATP synthase, gamma subunit (COG0224; EC 7.1.2.2): PSM36_RS07125 (WP_076930193.1, 289 aa)
- AtpH, FoF1-type ATP synthase, delta subunit (COG0712; EC 7.1.2.2): PSM36_RS07135 (WP_076930200.1, 179 aa)
- AtpC, FoF1-type ATP synthase, epsilon subunit (COG0355; EC 7.1.2.2): PSM36_RS07165 (WP_076930212.1, 80 aa)
- AtpB, FoF1-type ATP synthase, membrane subunit a (COG0356; EC 7.1.2.2): PSM36_RS07155 (WP_083710968.1, 366 aa)
- AtpF, FoF1-type ATP synthase, membrane subunit b or b' (COG0711; EC 7.1.2.2): PSM36_RS07140 (WP_076930203.1, 166 aa)
- AtpE, FoF1-type ATP synthase, membrane subunit c/Archaeal/vacuolar-type H+-ATPase, subunit K (COG0636; EC 7.1.2.2): PSM36_RS07145 (WP_076932114.1, 89 aa)
Not found in this genome: AtpI (COG3312), AtpZ (COG5336), Atp1 (COG5756), AtpR (COG5757)
